AGORA2 Rubeoparvulum massiliense DSM 100479: Pyruvate metabolism
Organism: Rubeoparvulum massiliense DSM 100479
11 reactions and 13 genes.

1. aldehyde dehydrogenase (aminoacetaldehyde, nad[c]) (AACGLYDH), EC 1.2.1.3
   Aminoacetaldehyde + H2O + NAD+ ⇌ Glycine + 2 H+ + NADH  (cytosol)
   Genes: BN1691_RS00425 or BN1691_RS06405

2. Acetyl-CoA:carbon-dioxide ligase (ADP-forming) (ACCOACL), EC 6.4.1.2
   Acetyl-CoA + Carboxybiotin-carboxyl-carrier protein → Holocarboxylase (biotin covalent bound to Lys residue of apoC) + Malonyl-CoA  (cytosol)
   Genes: (BN1691_RS10780 or BN1691_RS02285) and (BN1691_RS10780 or BN1691_RS02290)

3. Alcohol Dehydrogenase (D-Lactaldehyde) (ALCD22_D)
   (R)-lactaldehyde + NAD+ → H+ + methylglyoxal + NADH  (cytosol)
   Genes: BN1691_RS11620 or BN1691_RS11620

4. Hydroxyacylglutathione Hydrolase (GLYOX), EC 3.1.2.6
   H2O + (R)-S-lactoylglutathionate(1-) → Reduced glutathione + H+ + D-lactate  (cytosol)
   Genes: BN1691_RS06560

5. L-Lactate dehydrogenase (ubiquinone) (L_LACD2), EC 1.1.2.3
   L-lactate + Ubiquinone-8 → Pyruvate + Ubiquinol-8  (cytosol)
   Genes: BN1691_RS03915

6. 2-aceto-2-hydroxybutanoate synthase (ACHBS), EC 2.2.1.6
   2-Oxobutanoate + H+ + Pyruvate → (S)-2-Aceto-2-hydroxybutanoate + CO2  (cytosol)
   Genes: BN1691_RS11730

7. L-Lactate dehydrogenase (menaquinone) (L_LACD3), EC 1.1.2.3
   L-lactate + Menaquinone 8 → Menaquinol 8 + Pyruvate  (cytosol)
   Genes: BN1691_RS03915

8. Malic Enzyme (NADP) (ME2), EC 1.1.1.40
   L-malate + NADP+ → CO2 + NADPH + Pyruvate  (cytosol)
   Genes: BN1691_RS02295

9. Methylglyoxal Synthase (MGSA), EC 4.2.3.3
   Dihydroxyacetone phosphate → methylglyoxal + phosphate  (cytosol)
   Genes: BN1691_RS08770

10. phosphotransacetylase (PTAr), EC 2.3.1.8
   Acetyl-CoA + phosphate ⇌ Acetyl phosphate + CoA  (cytosol)
   Genes: BN1691_RS10825

11. acylphosphatase (2) (ACYP_2), EC 3.6.1.7
   Acetyl phosphate + H2O → Acetate + H+ + phosphate  (cytosol)
   Genes: BN1691_RS05985

Genes: BN1691_RS00425, BN1691_RS06405, BN1691_RS10780, BN1691_RS02285, BN1691_RS02290, BN1691_RS11730, BN1691_RS05985, BN1691_RS11620, BN1691_RS06560, BN1691_RS03915, BN1691_RS02295, BN1691_RS08770, BN1691_RS10825